abscisic acid biosynthesis

Organism: Zea mays CML103
Source: MaizeGDB_E2P2_CML103 E2P2 pathway table (computationally predicted pathway/genome database)

Identifier: PWY-695
Synonyms: ABA synthesis
Pathway class: Abscisic Acid Biosynthesis
Linked pathways: 2-cis-abscisate -> abscisic acid degradation to phaseic acid -> abscisic acid degradation by glucosylation
Expected taxonomic range: Embryophyta
Evidence in the reference record: experimental
References: PMID 15862093, 12692318

Summary (from the reference record of this pathway):
Abscisic acid was initially thought to induce abscission of leaves. Now, however, abscission is known to be regulated by ethylene. Accumulation of ABA during seed development has been associated with maturation of the seed, development of desiccation tolerance and suppression of vivipary. Rapid increases of ABA has also been linked to water stress-induced closure of stomata. (Buchanan et al, Biochemistry and Molecular Biology of Plants).

Reactions in order:
1. violaxanthin => trans-neoxanthin (EC 5.3.99.9; RXN1F-155)
   no enzyme is linked to this step in the database
2. trans-neoxanthin => 9'-cis-neoxanthin (EC 5.2.1; RXN-8074)
   no enzyme is linked to this step in the database
3. 9'-cis-neoxanthin + dioxygen => 2-cis,4-trans-xanthoxin + (3S,5R,6R)-3,5-dihydroxy-6,7-didehydro-5,6-dihydro-12'-apo-β-caroten-12'-al (EC 1.13.11.51; RXN-698)
   enzyme: 9-cis-epoxycarotenoid dioxygenase, encoded by Zm00021ab017800, Zm00021ab024470, Zm00021ab032350, Zm00021ab051100, Zm00021ab117880, Zm00021ab127710, Zm00021ab127720, Zm00021ab135680, Zm00021ab190780, Zm00021ab221540, Zm00021ab236570, Zm00021ab255570, Zm00021ab271400, Zm00021ab304780, Zm00021ab312740, Zm00021ab314710, Zm00021ab337660, Zm00021ab347570, Zm00021ab356200, Zm00021ab385340, Zm00021ab416760, Zm00021ab439070, Zm00021ab439080
4. 2-cis,4-trans-xanthoxin + NAD+ => (+)-cis-abscisic aldehyde + NADH + H+ (EC 1.1.1.288; 1.1.1.288-RXN)
   enzyme: xanthoxin dehydrogenase, encoded by Zm00021ab014050, Zm00021ab172490, Zm00021ab215180, Zm00021ab402980
5. (+)-cis-abscisic aldehyde + H2O + dioxygen => H+ + 2-cis-abscisate + hydrogen peroxide (EC 1.2.3.14; 1.2.3.14-RXN)
   no enzyme is linked to this step in the database

Genes (27): Zm00021ab017800, Zm00021ab024470, Zm00021ab032350, Zm00021ab051100, Zm00021ab117880, Zm00021ab127710, Zm00021ab127720, Zm00021ab135680, Zm00021ab190780, Zm00021ab221540, Zm00021ab236570, Zm00021ab255570, Zm00021ab271400, Zm00021ab304780, Zm00021ab312740, Zm00021ab314710, Zm00021ab337660, Zm00021ab347570, Zm00021ab356200, Zm00021ab385340, Zm00021ab416760, Zm00021ab439070, Zm00021ab439080, Zm00021ab014050, Zm00021ab172490, Zm00021ab215180, Zm00021ab402980
